Organism: Eragrostis curvula
Source: MapMan bin assignment (PLAZA 5.0)

Genes assigned to this bin (4):
EJB05_25030, EJB05_41792, EJB05_43369, EJB05_48675

MapMan bin: Protein homeostasis > ubiquitin-proteasome system > ubiquitin-fold protein deconjugation > ubiquitin deconjugation > UBP deubiquitinase activities > deubiquitinase (UBP15-21)
Identifier: 19.2.3.1.1.6
Parent bin: Protein homeostasis > ubiquitin-proteasome system > ubiquitin-fold protein deconjugation > ubiquitin deconjugation > UBP deubiquitinase activities
